# Protein homeostasis > proteolysis > metallopeptidase activities > M8-class metalloprotease (Leishmanolysin)

Organism: Physcomitrium patens
Source: MapMan bin assignment (MapMan store resource 542)

Genes assigned to this bin (4):
pp3c15_10300v3.1, pp3c1_5980v3.1, pp3c9_8900v3.1, pp3c1_5940v3.1

Identifier: 19.4.5.2
Parent bin: Protein homeostasis > proteolysis > metallopeptidase activities
